Protein lipoylation via endogenous pathway in Glaciimonas immobilis

Class: Protein modification. Proteins placed by automatic annotation (unreviewed entries).

Sub-pathway: protein N(6)-(lipoyl)lysine from octanoyl-[acyl-carrier-protein]
Step 1 of 2: lipoyl(octanoyl) transferase (EC 2.3.1.181). Genes: lipB (HNR39_001886, A0A840RTP1)
  octanoyl-[ACP] + L-lysyl-[protein] = N(6)-octanoyl-L-lysyl-[protein] + holo-[ACP] + H(+) [RHEA:17665]
Step 2 of 2: lipoyl synthase (EC 2.8.1.8). Genes: lipA (HNR39_001885, A0A840RQS0), lipA (HNR39_003817, A0A840RVQ5)
  [[Fe-S] cluster scaffold protein carrying a second [4Fe-4S](2+) cluster] + N(6)-octanoyl-L-lysyl-[protein] + 2 oxidized [2Fe-2S]-[ferredoxin] + 2 S-adenosyl-L-methionine + 4 H(+) = [[Fe-S] cluster scaffold protein] + N(6)-[(R)-dihydrolipoyl]-L-lysyl-[protein] + 4 Fe(3+) + 2 hydrogen sulfide + 2 5'-deoxyadenosine + 2 L-methionine + 2 reduced [2Fe-2S]-[ferredoxin] [RHEA:16585]
